A KEGG organism pathway
Organism: Carnobacterium viridans (Prokaryotes > Bacteria > Bacilli > Carnobacterium)
Derived from the reference map by orthology, which does not show that the pathway is active here.
Only part of this genome's gene assignments is listed here.

## Interactions and regulation (reference wiring, genes placed by orthology)
- Key: -> activation, -| inhibition, => induced expression, =| repressed expression, --- binding, -+- dissociation, ..> indirect effect, -/- lost interaction, ... state change.
- D-Glucose is linked to LHA31_06675 [crr]/LHA31_10670 [crr] (relation type not given)
- LHA31_06675 [crr]/LHA31_10670 [crr] is linked to D-Glucose 6-phosphate (relation type not given)
- D-Mannose is linked to the complex of LHA31_04580 [manZ]/LHA31_08610 [manZ] + LHA31_04585 [manY]/LHA31_08605 [manY] + LHA31_08615 [manXa]/LHA31_12675 [manXa]/LHA31_04590 [manX] (relation type not given)
- The complex of LHA31_04580 [manZ]/LHA31_08610 [manZ] + LHA31_04585 [manY]/LHA31_08605 [manY] + LHA31_08615 [manXa]/LHA31_12675 [manXa]/LHA31_04590 [manX] is linked to D-Mannose 6-phosphate (relation type not given)
- pfkB/LHA31_09030 [fruK] is linked to beta-D-Fructose 1,6-bisphosphate (relation type not given)
- Maltose/D-Glucose is linked to the complex of ptsG/LHA31_09470 [malX] + LHA31_06675 [crr]/LHA31_10670 [crr] (relation type not given)
- The complex of ptsG/LHA31_09470 [malX] + LHA31_06675 [crr]/LHA31_10670 [crr] is linked to Maltose 6'-phosphate/D-Glucose 6-phosphate (relation type not given)
- D-Glucose/D-Glucoside is linked to LHA31_01805 [ptsG] (relation type not given)
- LHA31_01805 [ptsG] is linked to D-Glucose 6-phosphate (relation type not given)
- Sucrose is linked to LHA31_09390 [scrA]/LHA31_12525 [scrA] (relation type not given)
- LHA31_09390 [scrA]/LHA31_12525 [scrA] is linked to Sucrose 6-phosphate (relation type not given)
- Arbutin/Salicin/Cellobiose is linked to LHA31_06675 [crr]/LHA31_10670 [crr] (relation type not given)
- LHA31_06675 [crr]/LHA31_10670 [crr] is linked to Arbutin 6-phosphate/Salicin 6-phosphate/6-Phospho-beta-D-glucosyl-(1,4)-D-glucose (relation type not given)
- alpha,alpha-Trehalose is linked to the complex of treP + LHA31_06675 [crr]/LHA31_10670 [crr] (relation type not given)
- The complex of treP + LHA31_06675 [crr]/LHA31_10670 [crr] is linked to alpha,alpha'-Trehalose 6-phosphate (relation type not given)
- N-Acetylmuramate is linked to LHA31_06675 [crr]/LHA31_10670 [crr] (relation type not given)
- LHA31_06675 [crr]/LHA31_10670 [crr] is linked to N-Acetylmuramic acid 6-phosphate (relation type not given)
- D-Sorbitol is linked to LHA31_10710 [srlB] (relation type not given)
- LHA31_10710 [srlB] is linked to Sorbitol 6-phosphate (relation type not given)
- Lactose is linked to LHA31_12600 [lacE] (relation type not given)
- LHA31_12600 [lacE] is linked to Lactose 6'-phosphate (relation type not given)
- Cellobiose/Chitobiose is linked to the complex of celB/LHA31_11720 [celB] + LHA31_09430 [celA] + LHA31_09435 [celC] (relation type not given)
- The complex of celB/LHA31_11720 [celB] + LHA31_09430 [celA] + LHA31_09435 [celC] is linked to N,N'-Diacetylchitobiose 6'-phosphate/6-Phospho-beta-D-glucosyl-(1,4)-D-glucose (relation type not given)

## Genes
- pfkB (LHA31_00515): 1-phosphofructokinase [K00882; EC 2.7.1.56]
- LHA31_09030: 1-phosphofructokinase [K00882; EC 2.7.1.56]
- LHA31_09010: alpha-glucoside-specific PTS transporter subunit IIBC [K02750; EC 2.7.1.208, 2.7.1.-]
- LHA31_09435: PTS lactose/cellobiose transporter subunit IIA [K02759; EC 2.7.1.196, 2.7.1.205]
- LHA31_09430: PTS sugar transporter subunit IIB [K02760; EC 2.7.1.196, 2.7.1.205]
- celB (LHA31_04870): PTS cellobiose transporter subunit IIC [K02761]
- celB (LHA31_09415): PTS cellobiose transporter subunit IIC [K02761]
- LHA31_11720: PTS transporter subunit EIIC [K02761]
- LHA31_08690: fructose PTS system EIIA component [K02768; EC 2.7.1.202]
- LHA31_00510: fructose PTS system EIIBC or EIIC component [K02770; EC 2.7.1.202]
- LHA31_08685: fructose PTS system EIIBC or EIIC component [K02770; EC 2.7.1.202]
- LHA31_11645: fructose PTS system EIIBC or EIIC component [K02770; EC 2.7.1.202]
- LHA31_06675: sugar PTS system EIIA component [K02777; EC 2.7.1.-]
- LHA31_10670: sugar PTS system EIIA component [K02777; EC 2.7.1.-]
- LHA31_10710: glucitol/sorbitol PTS system EIIA component [K02781; EC 2.7.1.198]
- LHA31_12600: lactose-specific PTS transporter subunit EIIC [K02788; EC 2.7.1.207]
- LHA31_09470: maltose/glucose PTS system EIICB component [K02791; EC 2.7.1.199, 2.7.1.208]
- ptsG (LHA31_10475): glucose-specific PTS transporter subunit IIBC [K02791; EC 2.7.1.199, 2.7.1.208]
- LHA31_08615: mannose PTS system EIIA component [K02793; EC 2.7.1.191]
- LHA31_12675: mannose PTS system EIIA component [K02793; EC 2.7.1.191]
- LHA31_04590: mannose PTS system EIIAB component [K02794; EC 2.7.1.191]
- LHA31_04585: mannose PTS system EIIC component [K02795]
- LHA31_08605: mannose PTS system EIIC component [K02795]
- LHA31_04580: mannose PTS system EIID component [K02796]
- LHA31_08610: mannose PTS system EIID component [K02796]
- LHA31_09390: sucrose-specific PTS transporter subunit IIBC [K02810; EC 2.7.1.211]
- LHA31_12525: PTS transporter subunit EIIC [K02810; EC 2.7.1.211]
- treP (LHA31_06815): PTS system trehalose-specific EIIBC component [K02819; EC 2.7.1.201]
- ptsP (LHA31_03105): phosphoenolpyruvate-protein phosphotransferase (PTS system enzyme I) [K08483; EC 2.7.3.9]
- LHA31_01805: glucose PTS system EIICBA or EIICB component [K20118; EC 2.7.1.199]

The pathway described above: Phosphotransferase system (PTS) - Carnobacterium viridans
KEGG pathway cvd02060
Class: Environmental Information Processing > Membrane transport
